Organism: Drechmeria coniospora. Proteins placed by automatic annotation (unreviewed entries).

Sub-pathway: AMP from IMP
Step 1 of 2: adenylosuccinate synthase (EC 6.3.4.4). Genes: DCS_00247 (A0A151GPS9)
  IMP + L-aspartate + GTP = N(6)-(1,2-dicarboxyethyl)-AMP + GDP + phosphate + 2 H(+) [RHEA:15753]

Pathway: AMP biosynthesis via de novo pathway (purine metabolism) in Drechmeria coniospora.
